MapMan bin: Protein translocation > nucleus > nucleocytoplasmic transport > nuclear pore complex (NPC) > inner ring > scaffold nucleoporin (NUP188)
Species: Oryza brachyantha
Database: MapMan bin assignment (PLAZA 5.0)
Identifier: 23.5.1.1.2.2
Parent bin: Protein translocation > nucleus > nucleocytoplasmic transport > nuclear pore complex (NPC) > inner ring

Genes assigned to this bin (1):
- LOC102721481 (uncharacterized LOC102721481)
